Tryptophan metabolism - Geobacillus thermodenitrificans
KEGG pathway gtn00380
Organism: Geobacillus thermodenitrificans (Prokaryotes > Bacteria > Bacilli > Geobacillus)
The steps and any description are KEGG's general ones. This genome's genes are matched to them by orthology.
Class: Metabolism > Amino acid metabolism

Tryptophan metabolism, tryptophan => kynurenine => 2-aminomuconate (module M00038, partly present):
1) L-Tryptophan => L-Formylkynurenine. L-Tryptophan + Oxygen <=> L-Formylkynurenine (R00678, EC 1.13.11.11). Catalysed by tryptophan 2,3-dioxygenase: GTNG_3168.
2) L-Formylkynurenine => L-Kynurenine. L-Formylkynurenine + H2O <=> Formate + L-Kynurenine (R01959, EC 3.5.1.9). Catalysed by arylformamidase: GTNG_2265, GTNG_3169.
3) L-Kynurenine => 3-Hydroxy-L-kynurenine. Reaction R01960. No gene is listed for this step.
4) 3-Hydroxy-L-kynurenine => 3-Hydroxyanthranilate. 3-Hydroxy-L-kynurenine + H2O <=> 3-Hydroxyanthranilate + L-Alanine (R02668, EC 3.7.1.3). Catalysed by kynureninase: GTNG_3166.
5) 3-Hydroxyanthranilate => 2-Amino-3-carboxymuconate semialdehyde. 3-Hydroxyanthranilate + Oxygen <=> 2-Amino-3-carboxymuconate semialdehyde (R02665, EC 1.13.11.6). Catalysed by 3-hydroxyanthranilate 3,4-dioxygenase: nbaC (GTNG_3157).
6) 2-Amino-3-carboxymuconate semialdehyde => 2-Aminomuconate semialdehyde. 2-Amino-3-carboxymuconate semialdehyde <=> 2-Aminomuconate semialdehyde + CO2 (R04323, EC 4.1.1.45). Catalysed by aminocarboxymuconate-semialdehyde decarboxylase: nbaD (GTNG_3156).
7) 2-Aminomuconate semialdehyde => 2-Aminomuconate. 2-Aminomuconate semialdehyde + NAD+ + H2O <=> 2-Aminomuconate + H+ + NADH (R03889, EC 1.2.1.32). Catalysed by aminomuconate-semialdehyde/2-hydroxymuconate-6-semialdehyde dehydrogenase: nbaE (GTNG_3154).

Further reactions:
* Anthranilate => 3-Hydroxyanthranilate. Anthranilate + FADH2 + Oxygen <=> 3-Hydroxyanthranilate + FAD + H2O (R09517, EC 1.14.14.8). Catalysed by anthranilate 3-monooxygenase (FAD) / 4-hydroxyphenylacetate 3-monooxygenase: GTNG_3160; FAD reductase [NAD(P)H]: GTNG_3158.
* 3-Hydroxyanthranilate => Cinnavalininate. 2 3-Hydroxyanthranilate + 4 Oxygen <=> Cinnavalininate + 2 Superoxide + 2 Hydrogen peroxide + 2 H+ (R02670, EC 1.11.1.21). Catalysed by catalase-peroxidase: GTNG_1561.
* Indole-3-acetaldehyde => Indole-3-acetate. Indole-3-acetaldehyde + NAD+ + H2O <=> Indole-3-acetate + NADH + H+ (R02678, EC 1.2.1.3). Catalysed by aldehyde dehydrogenase (NAD+): GTNG_0293, paaZ (GTNG_1922).
* L-Tryptophan => Indolepyruvate. L-Tryptophan + H2O + Oxygen <=> Indolepyruvate + Ammonia + Hydrogen peroxide (R00677, EC 1.4.3.2). Catalysed by L-amino-acid oxidase: GTNG_0259.
* L-Formylkynurenine => Formylanthranilate. L-Formylkynurenine + H2O <=> Formylanthranilate + L-Alanine (R03936, EC 3.7.1.3). Catalysed by kynureninase: GTNG_3166.
* Formylanthranilate => Anthranilate. Formylanthranilate + H2O <=> Formate + Anthranilate (R00988, EC 3.5.1.9). Catalysed by arylformamidase: GTNG_2265, GTNG_3169.
* L-Kynurenine => Anthranilate. L-Kynurenine + H2O <=> Anthranilate + L-Alanine (R00987, EC 3.7.1.3). Catalysed by kynureninase: GTNG_3166.
* 3-Hydroxykynurenamine => 4,8-Dihydroxyquinoline. 3-Hydroxykynurenamine + Oxygen <=> 4,8-Dihydroxyquinoline + Ammonia + Hydrogen peroxide (R04907, EC 1.4.3.4). Catalysed by monoamine oxidase: GTNG_0259.
* 2-Oxoadipate => Glutaryl-CoA. 2-Oxoadipate + CoA + NAD+ <=> Glutaryl-CoA + CO2 + NADH + H+ (R01933, EC 1.2.1.-). Catalysed by dihydrolipoyl dehydrogenase: GTNG_0925, GTNG_2308; 2-oxoglutarate dehydrogenase E2 component (dihydrolipoamide succinyltransferase): GTNG_0886.
* Crotonoyl-CoA => (S)-3-Hydroxybutanoyl-CoA. (S)-3-Hydroxybutanoyl-CoA <=> Crotonoyl-CoA + H2O (R03026, EC 4.2.1.17). Catalysed by enoyl-CoA hydratase: paaF (GTNG_1924).
* Acetoacetyl-CoA => Acetyl-CoA. 2 Acetyl-CoA <=> CoA + Acetoacetyl-CoA (R00238, EC 2.3.1.9). Catalysed by acetyl-CoA C-acetyltransferase: GTNG_1507.
* 5-Hydroxy-N-formylkynurenine => 5-Hydroxykynurenine. 5-Hydroxy-N-formylkynurenine + H2O <=> 5-Hydroxykynurenine + Formate (R04911, EC 3.5.1.9). Catalysed by arylformamidase: GTNG_2265, GTNG_3169.
* 5-Hydroxykynurenamine => 4,6-Dihydroxyquinoline. 5-Hydroxykynurenamine + H2O + Oxygen <=> 4,6-Dihydroxyquinoline + Ammonia + Hydrogen peroxide + H2O (R04908, EC 1.4.3.4). Catalysed by monoamine oxidase: GTNG_0259.
* Serotonin => 5-Hydroxyindoleacetaldehyde. Serotonin + H2O + Oxygen <=> 5-Hydroxyindoleacetaldehyde + Ammonia + Hydrogen peroxide (R02908, EC 1.4.3.4). Catalysed by monoamine oxidase: GTNG_0259.
* 5-Hydroxyindoleacetaldehyde => 5-Hydroxyindoleacetate. 5-Hydroxyindoleacetaldehyde + NAD+ + H2O <=> 5-Hydroxyindoleacetate + H+ + NADH (R04903, EC 1.2.1.3). Catalysed by aldehyde dehydrogenase (NAD+): GTNG_0293, paaZ.
* Tryptamine => Indole-3-acetaldehyde. Tryptamine + H2O + Oxygen <=> Indole-3-acetaldehyde + Ammonia + Hydrogen peroxide (R02173, EC 1.4.3.4). Catalysed by monoamine oxidase: GTNG_0259.
